Nucleotide excision repair - Pseudomonas entomophila
KEGG pathway pen03420
Organism: Pseudomonas entomophila (Prokaryotes > Bacteria > other Gammaproteobacteria > Pseudomonas)
Derived from the reference map by orthology, which does not show that the pathway is active here.
Class: Genetic Information Processing > Replication and repair

## Genes
- mfd (PSEEN3715): transcription-repair coupling protein [K03723; EC 5.6.2.4]
- uvrA (PSEEN0519): DNA excision repair enzyme subunit, with UvrBC [K03701]
- PSEEN2620: putative excinuclease ABC, UvrA-like [K03701]
- uvrB (PSEEN1636): exonuclease ABC subunit B (ATP-dependent DNA excision repair enzyme UvrAC) [K03702]
- uvrC (PSEEN3449): excinuclease ABC subunit C [K03703]
- uvrD (PSEEN5504): DNA-dependent ATPase I and helicase II [K03657; EC 5.6.2.4]
- polA (PSEEN0076): DNA polymerase I, 3'--> 5' polymerase, 5'--> 3' and 3'--> 5' exonuclease [K02335; EC 2.7.7.7]
- ligA (PSEEN1769): NAD-dependent DNA ligase [K01972; EC 6.5.1.2]
- PSEEN5027: putative DNA ligase, NAD-dependent [K01972; EC 6.5.1.2]
- PSEEN2644: conserved hypothetical protein [K10844; EC 5.6.2.3]
